Organism: Lonicera japonica
Source: MapMan bin assignment (PLAZA 5.0)

Genes assigned to this bin (3):
- Lj1A914G41
- Lj2A1172T33
- Lj2A339T48

MapMan bin: Lipid metabolism > lipid degradation > phospholipase activities > phospholipase A2 activities > phospholipase A2 (pPLA2-III)
Identifier: 5.7.2.2.4
Parent bin: Lipid metabolism > lipid degradation > phospholipase activities > phospholipase A2 activities
